cholesterol biosynthesis (plants, early side-chain reductase)

Organism: Phaseolus vulgaris
Source: CommonbeanCyc enzyme list, placed on PMN pathways by enzyme name (computationally predicted pathway/genome database)

Identifier: PWY18C3-1
Pathway class: Sterol Biosynthesis
Linked pathways: cycloartenol -> cycloartenol biosynthesis; cholesterol -> solasodine and soladulcidine biosynthesis
Expected taxonomic range: Viridiplantae
Expected taxonomic range: Viridiplantae
References: PMID 4207200, 10852933, 25556315, 11393511, 20935049, 11125077, 11519011, 12692338, 12226510, 23717318, 17157337, 16298403, 23788733, 22180624, 17090106, 23473422, 21902244, 26671544, 26276843, 8031136, 21147141, 26876023, 28005066, 25217510

Summary (from the reference record of this pathway):
Until recently the biosynthesis of cholesterol in plants was poorly understood and only a few enzymes involved in this pathway had been characterized [PMID 25217510]. On the other hand, this pathway has been elucidated in much more detail in animals (see for instance superpathway of cholesterol biosynthesis) [PMID 21902244]. Cholesterol has been found in plants at much lower concentrations than in animals, i.e. 1-2% of the total sterols but can accumulate to significant higher levels in Solanaceae. The more prominent sterols in plants, which have been investigated in more detail are the phytosterols (C24-alkylsterols), (see phytosterol biosynthesis (plants)). The observation that cholesterol level and steroidal glycoalkaloid biosynthesis in potato appeared to be connected confirmed previous results and laid the foundation to studies that implicated the involvement of cholesterol in the biosynthesis of steroidal glycoalkaloids [PMID 23473422]. Because of their adverse effects in human diet steroidal glycoalkaloids are considered a health threat [PMID 17090106], a fact which in view of the advantageous pharmaceutical properties of steroidal glycoalkaloids resulted in considerable efforts to elucidate the underlying pathways of cholesterol, α-tomatine in tomato (see solasodine and soladulcidine biosynthesis, α-tomatine biosynthesis) [PMID 22180624, 23788733] and α-chaconine and α-solanine in potato (see α-solanine/α-chaconine biosynthesis) [PMID 16298403, 17157337]. Furthermore, cholesterol is an important component of membranes and protective surface layers and gives rise to phytoecdysteroids [PMID 11393511, 25556315]. The finding that cholesterol is usually present in plants in only diminutive amounts but rises to significant higher levels in members of the Solaneceae family suggests that the biosynthesis of cholesterol in those species might be distinct from that of other plants. For instance, in Nicotiana benthamiana the level of cholesterol reaches up to 12% of the total sterols in this plant [PMID 26671544]. The cholesterol biosynthetic pathway is the gateway to various steroids and vitamins, e.g. vitamin D3 (see vitamin D3 biosynthesis) [PMID 23717318]. Metabolic intermediates such as cycloartenol and desmosterol are branching points that either give way to plant C-24 alkylsterols (see phytosterol biosynthesis (plants)) or cholesterol. That depends on the activity of basically two enzymes competing for those substrates, i.e. the sterol C-24 methyltransferase 1 which steers the flux of carbon towards C-24 alkylsterols and in doing so lowers cholesterol biosynthesis [PMID 10852933, 12226510, 12692338] and the sterol side chain reductase (SSR2) which has been shown to form respective precursor and cholesterol by reducing the side chain of cycloartenol and desmosterol [PMID 25217510]. Using the human 24-dehydrocholesterol reductase (DHCR24) [PMID 11519011] as probe and performing an blast against the potato unigene database [PMID 11125077] and the tomato database [PMID 20935049] resulted in the identification of cDNA's (SSR2s) which encoded sterol side chain reductases in potato and tomato able to carry out the reduction of cycloartenol to form cycloartanol and desmosterol to yield cholesterol, respectively [PMID 25217510]. The SSR2 cDNA of tomato was then used in a similar fashion to identify the entire set of cholesterogenesis genes in Solanum lycopersicum and Nicotiana benthamiana, and translating this information into the reaction sequence required for the biosynthesis of cholesterol in plants [PMID 28005066, 26876023]. It was found that the catalyzing proteins of this pathway often are promiscuous and are active in related pathways such as phytosterol biosynthesis (plants) as well. This is in accordance with the evolutionary 'patchwork' hypothesis, proposing that ancestral enzymes with low substrate specificity develop narrower specificities through duplication and diversification over time, which eventually result in the genesis of new pathways with enzymes of new catalytic properties [PMID 4207200, 26276843]. This is exemplified by the C4-demethylation complex formed by sterol methyl oxidases (SMO's), 3β-hydroxysteroid dehydrogenase/C4-decarboxylase (3βHSD), and 3-oxosteroid reductase (SDR) [PMID 8031136, 21902244, 21147141]. In the cholesterol biosynthesis (plants) the tomato and Nicotiana benthamiana SMO3 and 4 encoded proteins have been found to be specific for this pathway, whereas the SMO1 and 2 encoded proteins are catalyzing reactions in the phytosterol biosynthesis (plants). Since both groups of SMO's are in a multi-enzyme complex with the promiscuous 3βHSD and SDR encoded proteins, the specificity of the SMO's determines in what pathway, cholesterol biosynthesis (plants) or phytosterol biosynthesis (plants), those enzyme complexes operate [PMID 28005066, 26876023].

Reactions in order:
1. cycloartenol + NADPH + H+ => 24(25)-dihydrocycloartenol + NADP+ (EC 1.3.1.72; RXN-4282)
   no enzyme is linked to this step in the database
2. 24(25)-dihydrocycloartenol + 6 ferrocytochrome b5 + 3 dioxygen + 5 H+ => (3β,9β)-4α-demethyl-4α-carboxy-9,19-cyclolanost-3-ol + 6 ferricytochrome b5 + 4 H2O (EC 1.14.18.9; RXN-20433)
   no enzyme is linked to this step in the database
3. (3β,9β)-4α-demethyl-4α-carboxy-9,19-cyclolanost-3-ol + NAD+ => 31-norcycloartanone + NADH + CO2 (EC 1.1.1.418; RXN-20434)
   no enzyme is linked to this step in the database
4. 31-norcycloartanone + NADPH + H+ => 31-norcycloartanol + NADP+ (EC 1.1.1.270; RXN-20435)
   no enzyme is linked to this step in the database
5. 31-norcycloartanol => 4α,14α-dimethyl-cholesta-8-enol (EC 5.5.1.9; RXN-20436)
   no enzyme is linked to this step in the database
6. 4α,14α-dimethyl-cholesta-8-enol + 3 dioxygen + 3 reduced [NADPH-hemoprotein reductase] => 4α-methyl-cholesta-8,14-dienol + formate + 4 H2O + 3 oxidized [NADPH-hemoprotein reductase] + H+ (EC 1.14.14.154; RXN-20438)
   no enzyme is linked to this step in the database
7. 4α-methyl-cholesta-8,14-dienol + NADPH + H+ => 4α-methyl-cholesta-8-enol + NADP+ (EC 1.3.1.70; RXN-20439)
   no enzyme is linked to this step in the database
8. 4α-methyl-cholesta-8-enol <=> 4α-methyl-5α-cholest-7-en-3β-ol (EC 5.3.3.5; RXN-4286)
   no enzyme is linked to this step in the database
9. 4α-methyl-5α-cholest-7-en-3β-ol + 6 ferrocytochrome b5 + 3 dioxygen + 5 H+ => 4α-carboxy-5α-cholest-7-en-3β-ol + 6 ferricytochrome b5 + 4 H2O (EC 1.14.18.M9; RXN-20440)
   no enzyme is linked to this step in the database
10. 4α-carboxy-5α-cholest-7-en-3β-ol + NAD+ => lathosterone + NADH + CO2 (EC 1.1.1.418; RXN-20441)
   no enzyme is linked to this step in the database
11. lathosterone + NADPH + H+ => lathosterol + NADP+ (EC 1.1.1.270; RXN-20442)
   no enzyme is linked to this step in the database
12. lathosterol + 2 ferrocytochrome b5 + dioxygen + 2 H+ => 7-dehydrocholesterol + 2 ferricytochrome b5 + 2 H2O (EC 1.14.19.20; 1.14.21.6-RXN)
   no enzyme is linked to this step in the database
13. 7-dehydrocholesterol + NADPH + H+ => cholesterol + NADP+ (EC 1.3.1.21; RXN66-323)
   enzyme: 7-dehydrocholesterol reductase, encoded by Phvul.010G163700

Genes (1): Phvul.010G163700
